A KEGG organism pathway
Organism: Chryseobacterium joostei (Prokaryotes > Bacteria > Bacteroidota > Chryseobacterium)
Genes are placed on KEGG's reference pathway by orthology. The organism may not use every step.

Reactions:
L-Alanine <=> D-Alanine (R00401, EC 5.1.1.1). Catalysed by Alr-MurF fusion protein: EG359_14710.
D-Alanine => D-Alanyl-D-alanine. ATP + 2 D-Alanine <=> ADP + Orthophosphate + D-Alanyl-D-alanine (R01150, EC 6.3.2.4). Catalysed by D-alanine-D-alanine ligase: EG359_18340.
D-Glutamine => D-Glutamate. D-Glutamine + H2O <=> D-Glutamate + Ammonia (R01579, EC 3.5.1.2). Catalysed by glutaminase: glsA (EG359_07610).
D-Glutamate => UDP-N-acetylmuramoyl-L-alanyl-D-glutamate. ATP + UDP-N-acetylmuramoyl-L-alanine + D-Glutamate <=> ADP + Orthophosphate + UDP-N-acetylmuramoyl-L-alanyl-D-glutamate (R02783, EC 6.3.2.9). Catalysed by UDP-N-acetylmuramoylalanine--D-glutamate ligase: murD (EG359_14245).
L-Glutamate <=> D-Glutamate (R00260, EC 5.1.1.3). Catalysed by glutamate racemase: EG359_18365.
LL-2,6-Diaminoheptanedioate <=> meso-2,6-Diaminoheptanedioate (R02735, EC 5.1.1.7). Catalysed by diaminopimelate epimerase: EG359_00270.
meso-2,6-Diaminoheptanedioate => L-Lysine. meso-2,6-Diaminoheptanedioate <=> L-Lysine + CO2 (R00451, EC 4.1.1.20). Catalysed by diaminopimelate decarboxylase: lysA (EG359_13830).

Compounds on the reference map, across all species:
Pyruvate; L-Glutamate; 2-Oxoglutarate; Oxaloacetate; Glycine; L-Alanine; L-Lysine; L-Aspartate; L-Arginine; L-Glutamine; L-Serine; L-Methionine; L-Ornithine; L-Phenylalanine; Acetaldehyde; L-Cysteine; D-Alanine; Putrescine; L-Histidine; L-Proline; Phenylpyruvate; L-Threonine; D-Glutamate; D-Aspartate; 5-Aminopentanoate; 2,5-Dioxopentanoate; D-Ornithine; N-Acetyl-L-glutamate; LL-2,6-Diaminoheptanedioate; meso-2,6-Diaminoheptanedioate; UDP-N-acetylmuramoyl-L-alanyl-D-glutamate; D-Lysine; D-Serine; D-Proline; D-Arginine; D-Cysteine; D-Glutamine; D-Threonine; D-Methionine; D-Alanyl-D-alanine; 5-Amino-2-oxopentanoic acid; Hydroxyproline; 4-Methylthio-2-oxobutanoic acid; Bacitracin; Cadaverine; D-Lombricine; 5-Oxo-D-proline; D-Phenylalanine; N-Phospho-D-lombricine; 6-Amino-2-oxohexanoate; 2-Amino-4-oxopentanoic acid; cis-4-Hydroxy-D-proline; 1-Pyrroline-2-carboxylate; 5-Guanidino-2-oxopentanoate; 5-D-Glutamyl-D-glutamyl-peptide; (2R,4S)-2,4-Diaminopentanoate; O-D-Alanyl-poly(ribitol phosphate); 1-Pyrroline-4-hydroxy-2-carboxylate; D-Alanyl-alanyl-poly(glycerolphosphate); (2R,5S)-2,5-Diaminohexanoate; N-Acetyl-D-phenylalanine; 2-Amino-5-oxohexanoate; Linatine; 2-Oxo-4-hydroxy-5-aminovalerate; Pyrrole-2-carboxylate; D-Histidine; Staphylopine; (2S)-2-Amino-4-{[(1R)-1-carboxy-2-(1H-imidazol-4-yl)ethyl]amino}butanoate; N-Acetyl-D-glutamate

Name of this pathway: D-Amino acid metabolism - Chryseobacterium joostei
KEGG pathway cjt00470
Class: Metabolism > Metabolism of other amino acids

Related pathways:
Glycolysis / Gluconeogenesis; Citrate cycle (TCA cycle); Alanine, aspartate and glutamate metabolism; Glycine, serine and threonine metabolism; Cysteine and methionine metabolism; Lysine biosynthesis; Lysine degradation; Arginine and proline metabolism; Histidine metabolism; Phenylalanine metabolism; Peptidoglycan biosynthesis; Pyruvate metabolism
